GMP biosynthesis in Cryomorpha ignava

Class: Purine metabolism. Proteins placed by automatic annotation (unreviewed entries).

Sub-pathway: GMP from XMP (L-Gln route)
Step 1 of 1: GMP synthase (glutamine-hydrolyzing) (EC 6.3.5.2). Genes: guaA (G3O08_13050, A0A7K3WU69)
  XMP + L-glutamine + ATP + H2O = GMP + L-glutamate + AMP + diphosphate + 2 H(+) [RHEA:11680]
